Organism: Meira miltonrushii. Proteins placed by automatic annotation (unreviewed entries).

Member: tetrahydrofolate synthase (EC 6.3.2.17). Genes: FA14DRAFT_178514 (A0A316VC78)
  (6S)-5,6,7,8-tetrahydrofolyl-(gamma-L-Glu)(n) + L-glutamate + ATP = (6S)-5,6,7,8-tetrahydrofolyl-(gamma-L-Glu)(n+1) + ADP + phosphate + H(+) [RHEA:10580]
Other members. Genes: FA14DRAFT_128480 (A0A316V2P4)

Pathway: tetrahydrofolylpolyglutamate biosynthesis (cofactor biosynthesis) in Meira miltonrushii.
